L-arginine biosynthesis in Brachyspira intermedia PWS/A

Class: Amino-acid biosynthesis. Proteins placed by automatic annotation (unreviewed entries).

Sub-pathway: N(2)-acetyl-L-ornithine from L-glutamate
Step 1 of 4: amino-acid N-acetyltransferase (EC 2.3.1.1); glutamate N-acetyltransferase (EC 2.3.1.35). Genes: argJ (Bint_2874, G0EIB3), argJ (Bint_1625, G0EIP2)
  L-glutamate + acetyl-CoA = N-acetyl-L-glutamate + CoA + H(+) [RHEA:24292]
  N(2)-acetyl-L-ornithine + L-glutamate = N-acetyl-L-glutamate + L-ornithine [RHEA:15349]
Step 2 of 4: acetylglutamate kinase (EC 2.7.2.8). Genes: argB (Bint_1626, G0EIP3)
  N-acetyl-L-glutamate + ATP = N-acetyl-L-glutamyl 5-phosphate + ADP [RHEA:14629]
Step 3 of 4: N-acetyl-gamma-glutamyl-phosphate reductase (EC 1.2.1.38). Genes: argC (Bint_1624, G0EIP1)
  N-acetyl-L-glutamate 5-semialdehyde + phosphate + NADP(+) = N-acetyl-L-glutamyl 5-phosphate + NADPH + H(+) [RHEA:21588]
Step 4 of 4: acetylornithine transaminase (EC 2.6.1.11). Genes: argD (Bint_1627, G0EIP4)
  N(2)-acetyl-L-ornithine + 2-oxoglutarate = N-acetyl-L-glutamate 5-semialdehyde + L-glutamate [RHEA:18049]

Sub-pathway: carbamoyl phosphate from bicarbonate
Step 1 of 1: carbamoyl-phosphate synthase (glutamine-hydrolyzing) (EC 6.3.5.5). Genes: carA (Bint_2269, G0EMA4)
  hydrogencarbonate + L-glutamine + 2 ATP + H2O = carbamoyl phosphate + L-glutamate + 2 ADP + phosphate + 2 H(+) [RHEA:18633]
  L-glutamine + H2O = L-glutamate + NH4(+) [RHEA:15889]
Step 1 of 1: carbamoyl-phosphate synthase (glutamine-hydrolyzing) (EC 6.3.5.5); carbamoyl-phosphate synthase (ammonia) (EC 6.3.4.16). Genes: carB (Bint_2270, G0EMA5)
  hydrogencarbonate + L-glutamine + 2 ATP + H2O = carbamoyl phosphate + L-glutamate + 2 ADP + phosphate + 2 H(+) [RHEA:18633]
  hydrogencarbonate + NH4(+) + 2 ATP = carbamoyl phosphate + 2 ADP + phosphate + 2 H(+) [RHEA:18029]

Sub-pathway: L-arginine from L-ornithine and carbamoyl phosphate
Step 2 of 3: argininosuccinate synthase (EC 6.3.4.5). Genes: argH (Bint_2566, G0ENU0)
  L-citrulline + L-aspartate + ATP = 2-(N(omega)-L-arginino)succinate + AMP + diphosphate + H(+) [RHEA:10932]
Step 3 of 3: argininosuccinate lyase (EC 4.3.2.1). Genes: argH (Bint_2565, G0ENT9)
  2-(N(omega)-L-arginino)succinate = fumarate + L-arginine [RHEA:24020]
